# Porphyrin metabolism - Sulfitobacter dubius
KEGG pathway sdub00860
Organism: Sulfitobacter dubius (Prokaryotes > Bacteria > Alphaproteobacteria > Sulfitobacter)
Projected from a reference pathway through KEGG orthologs, so not all of it need apply to this organism.
Only part of this genome's gene assignments is listed here.
Class: Metabolism > Metabolism of cofactors and vitamins

Cobalamin biosynthesis, cobyrinate a,c-diamide => cobalamin (module M00122, partly present)
Step 1: Cob(II)yrinate a,c diamide => Adenosyl cobyrinate a,c diamide. 2 ATP + 2 Cob(II)yrinate a,c diamide + [Reduced NADPH---hemoprotein reductase] <=> 2 Triphosphate + 2 Adenosyl cobyrinate a,c diamide + [Oxidized NADPH---hemoprotein reductase] (R12184, EC 2.5.1.17). Catalysed by cob(I)alamin adenosyltransferase: cobO (R1T39_11325).
Step 2: Adenosyl cobyrinate a,c diamide => Adenosyl cobyrinate hexaamide. Adenosyl cobyrinate a,c diamide + 4 L-Glutamine + 4 ATP + 4 H2O <=> Adenosyl cobyrinate hexaamide + 4 L-Glutamate + 4 Orthophosphate + 4 ADP (R05225, EC 6.3.5.10). Catalysed by adenosylcobyric acid synthase: R1T39_00130.
Step 3: Adenosyl cobyrinate hexaamide => Adenosyl cobinamide. ATP + Adenosyl cobyrinate hexaamide + (R)-1-Aminopropan-2-ol <=> ADP + Orthophosphate + Adenosyl cobinamide (R07302, EC 6.3.1.10). Catalysed by adenosylcobinamide-phosphate synthase: cbiB (R1T39_09635).
Step 4: Adenosyl cobinamide => Adenosyl cobinamide phosphate. Adenosyl cobinamide + ATP <=> Adenosyl cobinamide phosphate + ADP (R05221, EC 2.7.1.156). Catalysed by adenosylcobinamide kinase / adenosylcobinamide-phosphate guanylyltransferase: cobU (R1T39_12855). Alternatively: Adenosyl cobinamide + GTP <=> Adenosyl cobinamide phosphate + GDP (R06558, EC 2.7.1.156). Catalysed by adenosylcobinamide kinase / adenosylcobinamide-phosphate guanylyltransferase: cobU.
Alternative to steps 3-4: Adenosyl cobyrinate hexaamide => Adenosyl cobinamide phosphate. Adenosyl cobyrinate hexaamide + D-1-Aminopropan-2-ol O-phosphate + ATP <=> Adenosyl cobinamide phosphate + ADP + Orthophosphate (R06529, EC 6.3.1.10). Catalysed by adenosylcobinamide-phosphate synthase: cbiB.
Step 5: Adenosyl cobinamide phosphate => Adenosine-GDP-cobinamide. Adenosyl cobinamide phosphate + GTP <=> Adenosine-GDP-cobinamide + Diphosphate (R05222, EC 2.7.7.62). Catalysed by adenosylcobinamide kinase / adenosylcobinamide-phosphate guanylyltransferase: cobU.
Step 6: New starting compound: Dimethylbenzimidazole => N1-(5-Phospho-alpha-D-ribosyl)-5,6-dimethylbenzimidazole. Nicotinate D-ribonucleotide + Dimethylbenzimidazole <=> Nicotinate + N1-(5-Phospho-alpha-D-ribosyl)-5,6-dimethylbenzimidazole + H+ (R04148, EC 2.4.2.21). Catalysed by nicotinate-nucleotide--dimethylbenzimidazole phosphoribosyltransferase: cobT (R1T39_00575).
Step 7: N1-(5-Phospho-alpha-D-ribosyl)-5,6-dimethylbenzimidazole => alpha-Ribazole. Reaction R04594.
Step 8: Adenosine-GDP-cobinamide + alpha-Ribazole => Cobamide coenzyme. Cobamide coenzyme + GMP <=> Adenosine-GDP-cobinamide + alpha-Ribazole (R05223, EC 2.7.8.26). Catalysed by adenosylcobinamide-GDP ribazoletransferase: cobS (R1T39_00570).

Heme biosynthesis, plants and bacteria, glutamate => heme (module M00121, partly present)
Step 1: L-Glutamate => L-Glutamyl-tRNA(Glu). tRNA(Glu) + L-Glutamate + ATP <=> L-Glutamyl-tRNA(Glu) + Diphosphate + AMP (R05578, EC 6.1.1.17). Catalysed by glutamyl-tRNA synthetase: gltX (R1T39_02220), gltX (R1T39_12955).
Step 2: L-Glutamyl-tRNA(Glu) => (S)-4-Amino-5-oxopentanoate. Reaction R04109.
Step 3: (S)-4-Amino-5-oxopentanoate => 5-Aminolevulinate. Reaction R02272.
Step 4: 5-Aminolevulinate => Porphobilinogen. 2 5-Aminolevulinate <=> Porphobilinogen + 2 H2O (R00036, EC 4.2.1.24). Catalysed by porphobilinogen synthase: hemB (R1T39_03825).
Step 5: Porphobilinogen => Hydroxymethylbilane. 4 Porphobilinogen + H2O <=> Hydroxymethylbilane + 4 Ammonia (R00084, EC 2.5.1.61). Catalysed by hydroxymethylbilane synthase: hemC (R1T39_11035).
Step 6: Hydroxymethylbilane => Uroporphyrinogen III. Hydroxymethylbilane <=> Uroporphyrinogen III + H2O (R03165, EC 4.2.1.75). Catalysed by uroporphyrinogen-III synthase: R1T39_10940.
Step 7: Uroporphyrinogen III => Coproporphyrinogen III. Uroporphyrinogen III <=> Coproporphyrinogen III + 4 CO2 (R03197, EC 4.1.1.37). Catalysed by uroporphyrinogen decarboxylase: hemE (R1T39_11030).
Step 8: Coproporphyrinogen III => Protoporphyrinogen IX. Coproporphyrinogen III + Oxygen <=> Protoporphyrinogen IX + 2 CO2 + 2 H2O (R03220, EC 1.3.3.3). Catalysed by coproporphyrinogen III oxidase: hemF (R1T39_11025).
Step 9: Protoporphyrinogen IX => Protoporphyrin. Reaction R03222 or R09489 or R12605.
Step 10: Protoporphyrin => Heme. Protoporphyrin + Fe2+ <=> Heme + 2 H+ (R00310, EC 4.98.1.1). Catalysed by protoporphyrin/coproporphyrin ferrochelatase: hemH (R1T39_10615).

Siroheme biosynthesis, glutamyl-tRNA => siroheme (module M00846, partly present)
Step 1: L-Glutamyl-tRNA(Glu) => (S)-4-Amino-5-oxopentanoate. Reaction R04109.
Step 2: (S)-4-Amino-5-oxopentanoate => 5-Aminolevulinate. Reaction R02272.
Step 3: 5-Aminolevulinate => Porphobilinogen. Reaction R00036 (hemB), as in step 4 of module M00121.
Step 4: Porphobilinogen => Hydroxymethylbilane. Reaction R00084 (hemC), as in step 5 of module M00121.
Step 5: Hydroxymethylbilane => Uroporphyrinogen III. Reaction R03165 (R1T39_10940), as in step 6 of module M00121.
Step 6: Uroporphyrinogen III => Precorrin 2. 2 S-Adenosyl-L-methionine + Uroporphyrinogen III <=> 2 S-Adenosyl-L-homocysteine + Precorrin 2 (R03194, EC 2.1.1.107). Catalysed by uroporphyrin-III C-methyltransferase / precorrin-2 dehydrogenase / sirohydrochlorin ferrochelatase: cysG (R1T39_05140); uroporphyrin-III C-methyltransferase: cobA (R1T39_09970).
Step 7: Precorrin 2 => Sirohydrochlorin. Precorrin 2 + NAD+ <=> Sirohydrochlorin + NADH + H+ (R03947, EC 1.3.1.76). Catalysed by uroporphyrin-III C-methyltransferase / precorrin-2 dehydrogenase / sirohydrochlorin ferrochelatase: cysG.
Step 8: Sirohydrochlorin => Siroheme. Siroheme + 2 H+ <=> Fe2+ + Sirohydrochlorin (R02864, EC 4.99.1.4). Catalysed by uroporphyrin-III C-methyltransferase / precorrin-2 dehydrogenase / sirohydrochlorin ferrochelatase: cysG.

Cobalamin biosynthesis, aerobic, uroporphyrinogen III => precorrin 2 => cobyrinate a,c-diamide (module M00925, partly present)
Step 1: Uroporphyrinogen III => Precorrin 2. Reaction R03194 (cysG, cobA), as in step 6 of module M00846.
Step 2: Precorrin 2 => Precorrin 3A. Reaction R03948.
Step 3: Precorrin 3A => Precorrin 3B. Precorrin 3A + Oxygen + NADH + H+ <=> Precorrin 3B + NAD+ + H2O (R05217, EC 1.14.13.83). Catalysed by precorrin-3B synthase: cobG (R1T39_10015).
Step 4: Precorrin 3B => Precorrin 4. S-Adenosyl-L-methionine + Precorrin 3B <=> S-Adenosyl-L-homocysteine + Precorrin 4 (R05180, EC 2.1.1.131). Catalysed by precorrin-3B C17-methyltransferase / cobalt-factor III methyltransferase: cobJ (R1T39_10000).
Step 5: Precorrin 4 => Precorrin 5. S-Adenosyl-L-methionine + Precorrin 4 <=> S-Adenosyl-L-homocysteine + Precorrin 5 (R05181, EC 2.1.1.133). Catalysed by precorrin-4/cobalt-precorrin-4 C11-methyltransferase: cobM (R1T39_09980).
Step 6: Precorrin 5 => Precorrin 6X. Precorrin 6X + Acetate + S-Adenosyl-L-homocysteine <=> Precorrin 5 + S-Adenosyl-L-methionine + H2O (R05219, EC 2.1.1.152). Catalysed by precorrin-6A synthase: cobF (R1T39_09960).
Step 7: Precorrin 6X => Precorrin 6Y. Reaction R05150.
Step 8: Precorrin 6Y => Precorrin 8X. Reaction R05149.
Step 9: Precorrin 8X => Hydrogenobyrinate. Reaction R05177.
Step 10: Hydrogenobyrinate => Hydrogenobyrinate a,c diamide. Reaction R05224.
Step 11: Hydrogenobyrinate a,c diamide => Cob(II)yrinate a,c diamide. Hydrogenobyrinate a,c diamide + Cobalt ion + ATP + H2O <=> Cob(II)yrinate a,c diamide + Orthophosphate + ADP + H+ (R05227, EC 6.6.1.2). Catalysed by cobaltochelatase CobN: cobN (R1T39_10020); cobaltochelatase CobS: cobS (R1T39_05640); cobaltochelatase CobT: cobT (R1T39_05650).

Further reactions
Cobalt-factor III => Cobalt-precorrin 4. S-Adenosyl-L-methionine + Cobalt-factor III + Reduced acceptor <=> S-Adenosyl-L-homocysteine + Cobalt-precorrin 4 + Acceptor (R11580, EC 2.1.1.272). Catalysed by precorrin-3B C17-methyltransferase / cobalt-factor III methyltransferase: cobJ.
Cobalt-precorrin 4 => Cobalt-precorrin 5A. Cobalt-precorrin 4 + S-Adenosyl-L-methionine <=> Cobalt-precorrin 5A + S-Adenosyl-L-homocysteine (R05810, EC 2.1.1.271). Catalysed by precorrin-4/cobalt-precorrin-4 C11-methyltransferase: cobM.
Coproporphyrin III => Fe-coproporphyrin III. Fe-coproporphyrin III + 2 H+ <=> Coproporphyrin III + Fe2+ (R11329, EC 4.99.1.9). Catalysed by protoporphyrin/coproporphyrin ferrochelatase: hemH.
Glycine => 5-Aminolevulinate. Succinyl-CoA + Glycine <=> 5-Aminolevulinate + CoA + CO2 (R00830, EC 2.3.1.37). Catalysed by 5-aminolevulinate synthase: hemA (R1T39_04775).
Cob(I)yrinate a,c diamide => Adenosyl cobyrinate a,c diamide. Cob(I)yrinate a,c diamide + ATP <=> Adenosyl cobyrinate a,c diamide + Triphosphate (R05220, EC 2.5.1.17). Catalysed by cob(I)alamin adenosyltransferase: cobO.
Uroporphyrinogen I => Coproporphyrinogen I. Uroporphyrinogen I <=> Coproporphyrinogen I + 4 CO2 (R04972, EC 4.1.1.37). Catalysed by uroporphyrinogen decarboxylase: hemE.
Fe2+ => Fe3+. Oxygen + 4 Fe2+ + 4 H+ <=> 4 Fe3+ + 2 H2O (R00078, EC 1.16.3.1). Catalysed by bacterioferritin: bfr (R1T39_12000).
Heme => Heme O. Heme + H2O + trans,trans-Farnesyl diphosphate <=> Heme O + Diphosphate (R07411, EC 2.5.1.141). Catalysed by heme o synthase: cyoE (R1T39_07165).
Heme O => Heme A. Heme O + H2O + 2 Acceptor <=> Heme A + 2 Reduced acceptor (R07412, EC 1.17.99.9). Catalysed by heme a synthase: R1T39_03745.
Cob(I)alamin => Cobamide coenzyme. ATP + Cob(I)alamin <=> Triphosphate + Cobamide coenzyme (R01492, EC 2.5.1.17). Catalysed by cob(I)alamin adenosyltransferase: cobO.
Cobinamide => Adenosyl cobinamide. ATP + Cobinamide <=> Triphosphate + Adenosyl cobinamide (R07268, EC 2.5.1.17). Catalysed by cob(I)alamin adenosyltransferase: cobO.
